Ether lipid metabolism in Neurospora crassa (strain ATCC 24698 / 74-OR23-1A / CBS 708.71 / DSM 1257 / FGSC 987)
Subsystem of Path2Models BMID000000140971, a genome-scale metabolic model of Neurospora crassa (strain ATCC 24698 / 74-OR23-1A / CBS 708.71 / DSM 1257 / FGSC 987). It holds 12 reactions and 13 genes.
The model assigns no subsystems; reactions are grouped by the KEGG pathway of their KEGG reaction, so a group may be only a fragment of its pathway. Arrows are two-way because the pipeline did not curate directions.

reaction | equation | compartment | EC | gene rule | PMID
R04360 | H(+) + NADPH + O-alkylglycerone phosphate <-> NADP(+) + 1-alkyl-sn-glycerol 3-phosphate | intracellular | 1.1.1.101 | NCU02922 or NCU07904 | -
1-Alkyl-2-acetyl-sn-glycero-3-phosphocholine acetohydrolase | H(+) + 1-alkyl-sn-glycero-3-phosphocholine + acetate <-> 1-alkyl-2-acetyl-sn-glycero-3-phosphocholine + H2O | intracellular | 3.1.1.47 | NCU04534 or NCU07476 or NCU09548 or NCU06194 | -
Acetyl-CoA:1-alkyl-sn-glycero-3-phosphocholine 2-O-acetyltransferase | 1-alkyl-sn-glycero-3-phosphocholine + acetyl-CoA(4-) <-> CoA + 1-alkyl-2-acetyl-sn-glycero-3-phosphocholine | intracellular | 2.3.1.67 | NCU06194 or NCU04534 or NCU07476 or NCU09548 | -
Plasmanylcholine 2-acylhydrolase | 1-alkyl-sn-glycero-3-phosphocholine + fatty acid anion <-> 2-acyl-1-alkyl-sn-glycero-3-phosphocholine + H2O | intracellular | 3.1.1.4 | NCU08298 or NCU09407 | -
Acyl-CoA:1-alkyl-sn-glycero-3-phosphocholine O-acyltransferase | 1-alkyl-sn-glycero-3-phosphocholine + acyl-CoA <-> CoA + 2-acyl-1-alkyl-sn-glycero-3-phosphocholine | intracellular | 2.3.1.23, 2.3.1.63 | NCU08298 or NCU09407 | -
1-Alkyl-2-acyl-sn-glycero-3-phosphate phosphohydrolase | H2O + 2-Acyl-1-alkyl-sn-glycero-3-phosphate <-> 2 H(+) + phosphate + 1-alkyl-2-acyl-sn-glycerol | intracellular | 3.1.3.4 | NCU03137 | -
CDPethanolamine:1-alkyl-2-acylglycerol ethanolaminephosphotransferase | CDP-ethanolamine(1-) + 1-alkyl-2-acyl-sn-glycerol <-> CMP + 1-alkyl-2-acyl-sn-glycero-3-phosphoethanolamine | intracellular | 2.7.8.1 | NCU01993 | -
Plasmenylethanolamine 2-acylhydrolase | 1-(alk-1-enyl)-sn-glycero-3-phosphoethanolamine + fatty acid anion <-> 1-(alk-1-enyl)-2-acyl-sn-glycero-3-phosphoethanolamine + H2O | intracellular | 3.1.1.4 | NCU08298 or NCU09407 | -
R07384 | H(+) + 1-(alk-1-enyl)-2-acyl-sn-glycero-3-phosphoethanolamine + CMP <-> 1-O-(alk-1-enyl)-2-O-acylglycerol + CDP-ethanolamine(1-) | intracellular | 2.7.8.1 | NCU01993 | -
Plasmenylethanolamine ethanolamine phosphohydrolase | H(+) + phosphoethanolamine + 1-O-(alk-1-enyl)-2-O-acylglycerol <-> 1-(alk-1-enyl)-2-acyl-sn-glycero-3-phosphoethanolamine + H2O | intracellular | 3.1.4.3 | NCU01993 | -
R07385 | H(+) + 1-(alk-1-enyl)-2-acyl-sn-glycero-3-phosphoethanolamine + H2O <-> ethanolamine + 2-Acyl-1-(1-alkenyl)-sn-glycero-3-phosphate | intracellular | 3.1.4.4 | NCU03955 or NCU06342 or NCU10400 | -
Acyl-CoA:1-alkenylglycerophosphoethanolamine O-acyltransferase | CoA + 1-(alk-1-enyl)-2-acyl-sn-glycero-3-phosphoethanolamine <-> acyl-CoA + 1-(alk-1-enyl)-sn-glycero-3-phosphoethanolamine | intracellular | 2.3.1.121 | NCU08298 or NCU09407 | -

Genes: NCU02922, NCU07904, NCU01993, NCU04534, NCU07476, NCU09548, NCU06194, NCU08298, NCU09407, NCU03955, NCU06342, NCU10400, NCU03137